EMBL GEMs Sphaerochaeta coccoides DSM 17374: Cofactor and Prosthetic Group Biosynthesis
Organism: Sphaerochaeta coccoides DSM 17374
71 reactions and 45 genes.
The model file names no subsystems; reactions are grouped by the subsystem or pathway that their identifiers have in BiGG, VMH, KEGG or MetaCyc, so a group may be only a fragment of its pathway.

reaction | equation | compartment | EC | gene rule | PMID
4-amino-4-deoxychorismate synthase | Chorismate + L-Glutamine => 4-amino-4-deoxychorismate + L-Glutamate | cytosol | 2.6.1.85 | - | -
4-aminobenzoate synthase | 4-amino-4-deoxychorismate => 4-Aminobenzoate + H+ + Pyruvate | cytosol | 4.1.3.38 | WP_013738921.1 | -
1-deoxy-D-xylulose 5-phosphate synthase | Glyceraldehyde 3-phosphate + H+ + Pyruvate => CO2 + 1-deoxy-D-xylulose 5-phosphate | cytosol | 2.2.1.7 | - | -
1-deoxy-D-xylulose reductoisomerase | 1-deoxy-D-xylulose 5-phosphate + H+ + NADPH => 2-C-methyl-D-erythritol 4-phosphate + NADP+ | cytosol | 1.1.1.267 | WP_013739317.1 | -
2-C-methyl-D-erythritol 4-phosphate cytidylyltransferase | 2-C-methyl-D-erythritol 4-phosphate + CTP + H+ => 4-(cytidine 5'-diphospho)-2-C-methyl-D-erythritol + Diphosphate | cytosol | 2.7.7.60 | WP_013740195.1 | -
4-(cytidine 5'-diphospho)-2-C-methyl-D-erythritol kinase | 4-(cytidine 5'-diphospho)-2-C-methyl-D-erythritol + ATP => 2-phospho-4-(cytidine 5'-diphospho)-2-C-methyl-D-erythritol + ADP + H+ | cytosol | 2.7.1.148 | WP_013739595.1 | -
2-C-methyl-D-erythritol 2,4-cyclodiphosphate synthase | 2-phospho-4-(cytidine 5'-diphospho)-2-C-methyl-D-erythritol => 2-C-methyl-D-erythritol 2,4-cyclodiphosphate + CMP | cytosol | 4.6.1.12 | WP_013740196.1 | -
2C-methyl-D-erythritol 2,4 cyclodiphosphate dehydratase | 2-C-methyl-D-erythritol 2,4-cyclodiphosphate + NADH => 1-hydroxy-2-methyl-2-(E)-butenyl 4-diphosphate + H2O + NAD+ | cytosol | - | WP_013739088.1 | -
1-hydroxy-2-methyl-2-(E)-butenyl 4-diphosphate reductase (dmpp) | H+ + 1-hydroxy-2-methyl-2-(E)-butenyl 4-diphosphate + NADH => Dimethylallyl diphosphate + H2O + NAD+ | cytosol | 1.17.1.2 | WP_013739237.1 or WP_083810380.1 | -
Dimethylallyltranstransferase | Dimethylallyl diphosphate + Isopentenyl diphosphate => Geranyl diphosphate + Diphosphate | cytosol | 2.5.1.1 | - | -
Geranyltranstransferase | Geranyl diphosphate + Isopentenyl diphosphate => Farnesyl diphosphate + Diphosphate | cytosol | 2.5.1.10 | - | -
Octaprenyl pyrophosphate synthase | Farnesyl diphosphate + 5 Isopentenyl diphosphate => All-trans-Octaprenyl diphosphate + 5 Diphosphate | cytosol | 2.5.1.90 | - | -
1,4-dihydroxy-2-naphthoate octaprenyltransferase | 1,4-Dihydroxy-2-naphthoate + All-trans-Octaprenyl diphosphate => 2-Demethylmenaquinone 8 + CO2 + H+ + Diphosphate | cytosol | - | - | -
S-adenosylmethione:2-demethylmenaquinone methyltransferase | 2-Demethylmenaquinone 8 + S-Adenosyl-L-methionine => S-Adenosyl-L-homocysteine + H+ + Menaquinone 8 | cytosol | - | WP_013738702.1 | -
Undecaprenyl diphosphate synthase | Farnesyl diphosphate + 8 Isopentenyl diphosphate => 8 Diphosphate + Undecaprenyl diphosphate | cytosol | 2.5.1, 2.5.1.31, 2.5.1. | WP_013739315.1 | -
1-hydroxy-2-methyl-2-(E)-butenyl 4-diphosphate reductase (ipdp) | H+ + 1-hydroxy-2-methyl-2-(E)-butenyl 4-diphosphate + NADH => H2O + Isopentenyl diphosphate + NAD+ | cytosol | 1.17.1.2 | WP_013739237.1 or WP_083810380.1 | -
Dihydrofolate synthase | ATP + Dihydropteroate + L-Glutamate => ADP + 7,8-Dihydrofolate + H+ + Phosphate | cytosol | 6.3.2.17 | WP_013739520.1 | -
Dihydrofolate reductase | 7,8-Dihydrofolate + H+ + NADPH <=> NADP+ + 5,6,7,8-Tetrahydrofolate | cytosol | 1.5.1.3 | - | -
O-Phospho-4-hydroxy-L-threonine:2-oxoglutarate aminotransferase | L-Glutamate + 2-Oxo-3-hydroxy-4-phosphobutanoate <=> 2-Oxoglutarate + O-Phospho-4-hydroxy-L-threonine | cytosol | 2.6.1.52 | WP_041394975.1 | -
4-Hydroxy-L-threonine synthase | H2O + O-Phospho-4-hydroxy-L-threonine => 4-Hydroxy-L-threonine + Phosphate | cytosol | 4.2.3.1 | WP_013739054.1 | -
4-Hydroxy-L-threonine kinase | 4-Hydroxy-L-threonine + ATP => ADP + H+ + O-Phospho-4-hydroxy-L-threonine | cytosol | 2.7.1 | - | -
Biotin synthase | Dethiobiotin + 2 Sulfur <=> Biotin + Hydrogen sulfide | cytosol | 2.8.1.6 | - | -
1,4-dihydroxy-2-napthoyl-CoA synthase | H+ + O-Succinylbenzoyl-CoA => 1,4-dihydroxy-2-napthoyl-CoA + H2O | cytosol | - | - | -
1,4-dihydroxy-2-napthoyl-CoA thioesterase | 1,4-dihydroxy-2-napthoyl-CoA + H2O => CoA + 1,4-Dihydroxy-2-naphthoate + H+ | cytosol | - | WP_013739397.1 | -
Erythrose 4-phosphate dehydrogenase | D-Erythrose 4-phosphate + H2O + NAD+ <=> 4-Phospho-D-erythronate + 2 H+ + NADH | cytosol | 1.2.1.72 | WP_013739095.1 | -
Erythronate 4-phosphate (4per) dehydrogenase | 4-Phospho-D-erythronate + NAD+ <=> H+ + NADH + 2-Oxo-3-hydroxy-4-phosphobutanoate | cytosol | 1.1.1.290 | - | -
GDP diphosphokinase | ATP + GDP => AMP + H+ + Guanosine 3',5'-bis(diphosphate) | cytosol | 2.7.6.5 | WP_013739692.1 | -
Guanosine-3',5'-bis(diphosphate) 3'-diphosphatase | H2O + Guanosine 3',5'-bis(diphosphate) => GDP + Diphosphate | cytosol | 3.1.7.2 | WP_013739240.1 or WP_013739692.1 | -
GTP cyclohydrolase I | GTP + H2O => 2-Amino-4-hydroxy-6-(erythro-1,2,3-trihydroxypropyl)dihydropteridine triphosphate + Formate + H+ | cytosol | 3.5.4.16 | - | -
Dihydroneopterin triphosphate pyrophosphatase | 2-Amino-4-hydroxy-6-(erythro-1,2,3-trihydroxypropyl)dihydropteridine triphosphate + H2O => Dihydroneopterin monophosphate + H+ + Diphosphate | cytosol | 3.6.1.67 | WP_013739056.1 or WP_013739824.1 or WP_041394968.1 | -
Dihydroneopterin monophosphate dephosphorylase | Dihydroneopterin monophosphate + H2O => Dihydroneopterin + Phosphate | cytosol | 3.6.1.- | WP_013738670.1 or WP_013739056.1 or WP_041394968.1 | -
GTP diphosphokinase | ATP + GTP => AMP + Guanosine 3'-diphosphate 5'-triphosphate + H+ | cytosol | 2.7.6.5 | WP_013739692.1 | -
Guanosine 3'-diphosphate 5'-triphosphate 3'-diphosphatase | Guanosine 3'-diphosphate 5'-triphosphate + H2O => GTP + Diphosphate | cytosol | 3.1.7.2 | WP_013739240.1 or WP_013739692.1 | -
3-methyl-2-oxobutanoate hydroxymethyltransferase | 3-Methyl-2-oxobutanoate + H2O + 5,10-Methylenetetrahydrofolate => 2-Dehydropantoate + 5,6,7,8-Tetrahydrofolate | cytosol | 2.1.2.11 | - | -
2-dehydropantoate 2-reductase | 2-Dehydropantoate + H+ + NADPH => NADP+ + (R)-Pantoate | cytosol | 1.1.1.169 | WP_013738947.1 or WP_013739701.1 | -
Pantothenate synthase | Beta-Alanine + ATP + (R)-Pantoate => AMP + H+ + (R)-Pantothenate + Diphosphate | cytosol | 6.3.2.1 | WP_013739236.1 | -
Pantothenate kinase | ATP + (R)-Pantothenate => D-4'-Phosphopantothenate + ADP + H+ | cytosol | 2.7.1.33 | WP_013739247.1 or WP_013739586.1 | -
Phosphopantothenate-cysteine ligase | D-4'-Phosphopantothenate + CTP + L-Cysteine => N-((R)-4-Phosphopantothenoyl)-L-cysteine + CMP + H+ + Diphosphate | cytosol | 6.3.2.5 | - | -
Phosphopantothenoylcysteine decarboxylase | N-((R)-4-Phosphopantothenoyl)-L-cysteine + H+ => CO2 + Pantetheine 4'-phosphate | cytosol | 4.1.1.36 | - | -
Pantetheine-phosphate adenylyltransferase | ATP + H+ + Pantetheine 4'-phosphate => Dephospho-CoA + Diphosphate | cytosol | 2.7.7.3 | WP_013739141.1 | -
Dephospho-CoA kinase | ATP + Dephospho-CoA => ADP + CoA + H+ | cytosol | 2.7.1.24 | WP_013739944.1 | -
NAD diphosphatase | H2O + NAD+ => AMP + 2 H+ + NMN | cytosol | 3.6.1.9 | WP_013740381.1 | -
Nicotinamide-nucleotide adenylyltransferase | ATP + H+ + NMN => NAD+ + Diphosphate | cytosol | 2.7.7.18 | WP_013738670.1 or WP_083810425.1 | -
NAD kinase | ATP + NAD+ => ADP + H+ + NADP+ | cytosol | 2.7.1.23 | WP_013739285.1 | -
NAD synthase (nh3) | ATP + Deamino-NAD+ + Ammonium => AMP + H+ + NAD+ + Diphosphate | cytosol | 6.3.1.5 | WP_013739950.1 | -
Nicotinamidase | H2O + Nicotinamide => Nicotinate + Ammonium | cytosol | 3.5.1.19 | WP_013739721.1 | -
Nicotinic acid mononucleotide pyrophosphorylase | ATP + H2O + Nicotinate + 5-Phospho-alpha-D-ribose 1-diphosphate => ADP + Nicotinate D-ribonucleotide + Phosphate + Diphosphate | cytosol | 6.3.4.21 | WP_013739536.1 | -
Octanoate non-lipoylated apo domain ligase | ATP + H+ + Octanoate (n-C8:0) => AMP + Octanoate (protein bound) + Diphosphate | cytosol | - | WP_013739819.1 | -
Lipoate synthase | [4Fe-4S] iron-sulfur cluster + 2 S-Adenosyl-L-methionine + H+ + NAD+ + Octanoate (protein bound) => [2Fe-2S] iron-sulfur cluster + 2 5'-Deoxyadenosine + 2 Fe2+ + Lipoate (protein bound) + 2 L-Methionine + NADH | cytosol | - | - | -
Biotin synthase | [2Fe-2S] iron-sulfur cluster + S-Adenosyl-L-methionine + Dethiobiotin => [2Fe-1S] desulfurated iron-sulfur cluster + Biotin + 5'-Deoxyadenosine + H+ + L-Methionine | cytosol | - | - | -
ISC [2Fe-2S] regeneration | [2Fe-1S] desulfurated iron-sulfur cluster + IscS with bound sulfur + IscU scaffold protein => 4 H+ + IscS sulfur acceptor protein + IscU with bound [2Fe-2S] cluster | cytosol | - | (WP_013739149.1 and WP_013740351.1) or (WP_013739149.1 and WP_013740455.1) | -
ISC Cysteine desulfuration | L-Cysteine + IscS sulfur acceptor protein => L-Alanine + IscS with bound sulfur | cytosol | - | WP_013739149.1 | -
Alanine transaminase | L-Alanine + Pyridoxal 5'-phosphate => Pyridoxamine 5'-phosphate + Pyruvate | cytosol | - | WP_013739698.1 or WP_013740031.1 | -
Hypothetical enyme | H2O + Pyridoxamine 5'-phosphate => Phosphate + Pyridoxamine | cytosol | 3.1.3.74 | WP_013740321.1 | -
Pyridoxamine kinase | ATP + Pyridoxamine => ADP + H+ + Pyridoxamine 5'-phosphate | cytosol | 2.7.1.35 | WP_083810429.1 | -
Pyridoxamine 5'-phosphate oxidase | H2O + O2 + Pyridoxamine 5'-phosphate => Hydrogen peroxide + Ammonium + Pyridoxal 5'-phosphate | cytosol | 1.4.3.5 | - | -
D-alanine transaminase | D-Alanine + Pyridoxal 5'-phosphate => Pyridoxamine 5'-phosphate + Pyruvate | cytosol | - | WP_013739698.1 or WP_013740031.1 | -
Pyridoxal 5-phosphate phosphatase | H2O + Pyridoxal 5'-phosphate => Phosphate + Pyridoxal | cytosol | 3.1.3.74 | WP_013740321.1 | -
Pyridoxal kinase | ATP + Pyridoxal => ADP + H+ + Pyridoxal 5'-phosphate | cytosol | 2.7.1.35 | WP_083810429.1 | -
ISC [2Fe-2S] Synthesis II | FADH2 + 2 Fe2+ + 2 IscS with bound sulfur + IscU with bound [2Fe-2S] cluster => FAD + 6 H+ + 2 IscS sulfur acceptor protein + IscU with two bound [2Fe-2S] clusters | cytosol | - | WP_013739149.1 and WP_013740455.1 | -
ISC [4Fe-4S] Reduction | FADH2 + 2 H+ + IscU with two bound [2Fe-2S] clusters => FAD + IscU with bound [4Fe-4S] cluster | cytosol | - | WP_013740351.1 or (WP_013739149.1 and WP_013740455.1) | -
ISC [4Fe-4S] Transfer | 4 H+ + IscU with bound [4Fe-4S] cluster => [4Fe-4S] iron-sulfur cluster + IscU scaffold protein | cytosol | - | WP_013739149.1 and WP_013740455.1 | -
ISC [2Fe-2S] Transfer | 4 H+ + IscU with bound [2Fe-2S] cluster => [2Fe-2S] iron-sulfur cluster + IscU scaffold protein | cytosol | - | WP_013739149.1 and WP_013740455.1 | -
5'-deoxyadenosine nuclosidase | 5'-Deoxyadenosine + H2O => 5'-deoxyribose + Adenine | cytosol | - | WP_013740010.1 | -
Riboflavin kinase | ATP + Riboflavin => ADP + FMN + H+ | cytosol | 2.7.1.26 | WP_013739221.1 | -
FMN adenylyltransferase | ATP + FMN + H+ => FAD + Diphosphate | cytosol | 2.7.7.2 | WP_013739221.1 | -
Ribosylnicotinamide kinase | ATP + N Ribosylnicotinamide C11H15N2O5 => ADP + H+ + NMN | cytosol | 2.7.1.22 | WP_013738786.1 | -
Thiamine kinase | ATP + Thiamin => ADP + H+ + Thiamin monophosphate | cytosol | 2.7.1.89 | - | -
Thiamine-phosphate kinase | ATP + Thiamin monophosphate => ADP + Thiamine diphosphate | cytosol | 2.7.4.16 | - | -
Pyridoxine 5-phosphate phosphatase | H2O + Pyridoxine 5'-phosphate => Phosphate + Pyridoxine | cytosol | 3.1.3.74 | WP_013740321.1 | -
Pyridoxine kinase | ATP + Pyridoxine => ADP + H+ + Pyridoxine 5'-phosphate | cytosol | 2.7.1.35 | WP_083810429.1 | -